EMBL GEMs Reichenbachiella agariperforans DSM 26134: Transport, Outer Membrane
Organism: Reichenbachiella agariperforans DSM 26134
16 reactions and 9 genes.
The model file names no subsystems; reactions are grouped by the subsystem or pathway that their identifiers have in BiGG, VMH, KEGG or MetaCyc, so a group may be only a fragment of its pathway.

1. 3-methylbutanoic acid transport via diffusion (extracellular to periplasm)
   3-Methylbutanoic acid [extracellular space] <=> 3-Methylbutanoic acid [periplasm]
   Genes: WP_073118281.1 or WP_073118549.1

2. 4-hydroxybenzaldehyde transport via diffusion (extracellular to periplasm)
   4-Hydroxybenzaldehyde [extracellular space] <=> 4-Hydroxybenzaldehyde [periplasm]
   Genes: WP_073118281.1 or WP_073118549.1

3. Arsenate transporter (extracellular to periplasm)
   Arsenate [extracellular space] <=> Arsenate [periplasm]
   Genes: WP_073118281.1 or WP_073118549.1

4. CHOLS LPAREN ex RPAREN
   Choline sulfate [extracellular space] <=> Choline sulfate [periplasm]
   Genes: WP_073118977.1

5. Fe-enterobactin transport via ton system (extracellular)
   Fe-enterobactin [extracellular space] + H+ [periplasm] => H+ [cytosol] + Fe-enterobactin [periplasm]

6. Guanine transport via diffusion (extracellular to periplasm)
   Guanine [extracellular space] <=> Guanine [periplasm]
   Genes: WP_073118281.1 or WP_073118549.1

7. 4-hydroxyphenylacetate transport via diffusion (extracellular to periplasm)
   4-Hydroxyphenylacetate [extracellular space] <=> 4-Hydroxyphenylacetate [periplasm]
   Genes: WP_073121683.1 or WP_073124574.1

8. Isobutyrate transport via diffusion (extracellular to periplasm)
   Isobutyrate [extracellular space] <=> Isobutyrate [periplasm]
   Genes: WP_073118281.1 or WP_073118549.1

9. Oxalate:Formate antiporter (extracellular to periplasm)
   Oxalate [extracellular space] <=> Oxalate [periplasm]
   Genes: WP_073118281.1 or WP_073118549.1

10. Salmochelin S4 Fe III transport via ton system extracellular
   H+ [periplasm] + Salmochelin-S4-Fe-III [extracellular space] => H+ [cytosol] + Salmochelin-S4-Fe-III [periplasm]

11. Toluene  outer membrane porin transport
   Toluene [extracellular space] <=> Toluene [periplasm]
   Genes: WP_073118281.1 or WP_073118549.1

12. Uridine transport via diffusion (extracellular to periplasm)
   Uridine [extracellular space] <=> Uridine [periplasm]

13. Novobiocin transport via diffusion (extracellular to periplasm)
   Novobiocin [extracellular space] <=> Novobiocin [periplasm]
   Genes: none (spontaneous)

14. Novobiocin transport via TolC system
   H+ [periplasm] + Novobiocin [periplasm] => H+ [cytosol] + Novobiocin [extracellular space]
   Genes: (WP_073124705.1 and WP_073124706.1 and WP_073124756.1) or (WP_073124705.1 and WP_073124756.1 and WP_084190329.1)

15. Rifampin transport via diffusion (extracellular to periplasm)
   Rifampin [extracellular space] <=> Rifampin [periplasm]
   Genes: none (spontaneous)

16. Rifampin transport via TolC system
   H+ [periplasm] + Rifampin [periplasm] => H+ [cytosol] + Rifampin [extracellular space]
   Genes: (WP_073124705.1 and WP_073124706.1 and WP_073124756.1) or (WP_073124705.1 and WP_073124756.1 and WP_084190329.1)

Genes: WP_073118281.1, WP_073118549.1, WP_073118977.1, WP_073121683.1, WP_073124574.1, WP_073124705.1, WP_073124706.1, WP_073124756.1, WP_084190329.1